Hexose metabolism in Massilia glaciei

Class: Carbohydrate metabolism. Proteins placed by automatic annotation (unreviewed entries).

Member: aldose 1-epimerase (EC 5.1.3.3). Genes: C7C56_014940 (A0A2U2HJ33), C7C56_002720 (A0A2U2I684)
  alpha-D-glucose = beta-D-glucose [RHEA:10264]
